Gastric acid production
Organism: Sus scrofa. WikiPathways WP2596.
This pathway was inferred from Homo sapiens pathway WP2596.gpml (WP2596_r141749) with a 83.0% conversion rate.
Classified as: regulatory pathway; gastrin secreting cell; parietal cell; epithelial cell of stomach; type ECL enteroendocrine cell; epithelial cell; foveolar cell of stomach; peptic cell; stomach enteroendocrine cell

Gastric acid forms a protective buffer against pathogenic agents. It is also essential in the digestion of the food. The stomach wall is protected to the high acidity by a mucus layer and bicarbonate ions.

Interactions (the order is not curated; it follows the arrows of the diagram):
1. (PGA5, PGC) leads to (PGA5, PGC)
2. (PGA5, PGC) stimulates [Parietal cell production]
3. (PGA5, PGC) is converted to (Pepsin B, Pepsin C) (requires (Potassium chloride, Sodium chloride, Hydrochloric acid))
4. (PGA5, PGC) stimulates GAST
5. [Parietal cell production] leads to CBLIF
6. [Parietal cell production] leads to (Potassium chloride, Sodium chloride, Hydrochloric acid)
7. GAST leads to GAST (stimulated by GRP, Acetylcholine)
8. GAST stimulates [Parietal cell production]
9. GAST stimulates [Gastric histamine release] (PMID 1711780)
10. [Gastric histamine release] leads to Histamine (PMID 1711780)
11. Histamine stimulates [Parietal cell production]
12. (SCT, CCK, VIP) inhibits [Parietal cell production]
13. Acetylcholine stimulates [Parietal cell production]
14. Acetylcholine stimulates [Gastric histamine release]
15. GRP stimulates [Parietal cell production]
16. GRP stimulates [Gastric histamine release]
17. [Mucus and bicarbonate secretion] leads to (MUC6, Bicarbonate ions) (stimulated by (Potassium chloride, Sodium chloride, Hydrochloric acid); PMID 7215948, 6995243)

Genes and proteins (9): MUC6, PGA5, SCT, GAST, CCK, VIP, CBLIF, GRP, PGC

Metabolites: Histamine (Chemspider 753), Bicarbonate ions (Chemspider 749), Potassium chloride (Chemspider 4707), Sodium chloride (Chemspider 5044), Acetylcholine (Chemspider 182), Hydrochloric acid (Chemspider 307)

Linked pathways: Mucus and bicarbonate secretion; Parietal cell production; Gastric histamine release
Diagram labels: Gastric chief cell; Pepsinogen; ECL cell; Foveolar cell
Notes on components:
- SCT: "Secretin" originally
- GAST: "Gastrin" originally
- CBLIF: "Gastric intrinsic factor" originally
Literature for components:
- MUC6: PMID 7680650
- [Mucus and bicarbonate secretion]: PMID 6995243
References:
- Sigurdsson HH et al. (2013) Mucus as a barrier to lipophilic drugs. Int J Pharm. PMID 23727593
- Sandvik AK et al. (1991) CCK-B (gastrin) receptor regulates gastric histamine release and acid secretion. Am J Physiol. PMID 1711780
- Williams SE et al. (1981) Demonstration of a pH gradient across mucus adherent to rabbit gastric mucosa: evidence for a 'mucus-bicarbonate' barrier. Gut. PMID 7215948
- Allen A et al. (1980) Mucus and bicarbonate secretion in the stomach and their possible role in mucosal protection. Gut. PMID 6995243
- Dekker J et al. (2002) The MUC family: an obituary. Trends Biochem Sci. PMID 11893509
- Toribara NW et al. (1993) Human gastric mucin. Identification of a unique species by expression cloning. J Biol Chem. PMID 7680650